Other Amino Acid Metabolism in Herbaspirillum hiltneri N3
Subsystem of EMBL GEMs Herbaspirillum hiltneri N3, a genome-scale metabolic model of Herbaspirillum hiltneri N3. It holds 4 reactions and 3 genes.
The model file names no subsystems; reactions are grouped by the subsystem or pathway that their identifiers have in BiGG, VMH, KEGG or MetaCyc, so a group may be only a fragment of its pathway.

1. Amidase (AMID4), EC 3.5.1.4
   H2O + Acetamide → Acetate + Ammonium  (cytosol)
   Genes: WP_053195583.1

2. Choline dehydrogenase (CHOLD), EC 1.1.1.1
   Choline + NAD+ → Betaine aldehyde + H+ + NADH  (cytosol)
   Genes: WP_053201067.1

3. D amino acid oxidase (DALAOX), EC 1.4.3.3
   D-Alanine + H2O + O2 → Hydrogen peroxide + Ammonium + Pyruvate  (cytosol)
   Genes: WP_053196501.1

4. G glutamyltransferase (GTMLT), EC 2.3.2.2
   L-Alanine + Reduced glutathione → Cys-Gly + 5 L Glutamyl L alanine  (cytosol)

Genes: WP_053195583.1, WP_053201067.1, WP_053196501.1